Clusters of the STRING functional association network
Organism: Nelumbo nucifera

Mixed, incl. Jasmonoyl-valine synthetase activity, and Gibberellin regulated protein: LOC104598152, LOC104595512, LOC104596784, LOC104600319, LOC104603960, LOC104605279, LOC104605570, LOC104604821, LOC104611934, LOC104604824, LOC109115461
Ethylene-responsive protein kinase Le-CTR1, and Mannan synthase activity: LOC104598152, LOC104595512, LOC104604821, LOC104611934, LOC104604824
Mixed, incl. Plant bZIP transcription factors, and Protein phosphatase 2C family: LOC104586228, LOC104588466, LOC104590396, LOC104586970, LOC104588433, LOC104592057, LOC104589171, LOC104593579, LOC104594143, LOC104590470, LOC104590808, LOC104593822, LOC104593493, LOC104594520, LOC104597107, LOC104594934, LOC104595879, LOC104600463, LOC104600049, LOC104597935, LOC104602565, LOC104602816, LOC104599438, LOC104599916, LOC104599710, LOC104600371, LOC104600341, LOC104604401, LOC104600643, LOC104600761, LOC104601109, LOC104601772, LOC104601938, LOC104606250, LOC104606532, LOC104603985, LOC104604477, LOC104604491, LOC104608652, LOC104608779, LOC104605887, LOC104609806, LOC104609824, LOC104610351, LOC104607684, LOC104608178, LOC104604807, LOC109114907, LOC104586455
Mixed, incl. Plant bZIP transcription factors, and Polyketide cyclase/dehydrase: LOC104586228, LOC104588466, LOC104590396, LOC104586970, LOC104588433, LOC104592057, LOC104589171, LOC104593579, LOC104594143, LOC104590470, LOC104590808, LOC104593493, LOC104597107, LOC104594934, LOC104595879, LOC104600463, LOC104600049, LOC104597935, LOC104602816, LOC104599916, LOC104599710, LOC104600371, LOC104600341, LOC104604401, LOC104600643, LOC104600761, LOC104601109, LOC104601772, LOC104601938, LOC104606250, LOC104606532, LOC104603985, LOC104604477, LOC104604491, LOC104608652, LOC104608779, LOC104605887, LOC104609806, LOC104609824, LOC104610351, LOC104607684, LOC104608178, LOC104586455
Mixed, incl. Plant bZIP transcription factors, and Polyketide cyclase/dehydrase: LOC104586228, LOC104588466, LOC104590396, LOC104586970, LOC104592057, LOC104589171, LOC104594143, LOC104590808, LOC104593493, LOC104597107, LOC104594934, LOC104595879, LOC104600463, LOC104600049, LOC104597935, LOC104599916, LOC104599710, LOC104600371, LOC104600341, LOC104604401, LOC104600643, LOC104600761, LOC104601109, LOC104601772, LOC104601938, LOC104606250, LOC104606532, LOC104603985, LOC104604477, LOC104604491, LOC104608652, LOC104608779, LOC104609806, LOC104609824, LOC104610351, LOC104607684, LOC104586455
Mixed, incl. Plant bZIP transcription factors, and Polyketide cyclase/dehydrase: LOC104586228, LOC104588466, LOC104590396, LOC104586970, LOC104592057, LOC104594143, LOC104590808, LOC104593493, LOC104597107, LOC104595879, LOC104600049, LOC104599916, LOC104600371, LOC104600341, LOC104604401, LOC104600643, LOC104600761, LOC104601109, LOC104601772, LOC104601938, LOC104606250, LOC104606532, LOC104603985, LOC104604477, LOC104604491, LOC104608652, LOC104608779, LOC104609824, LOC104610351
Mixed, incl. Circularly permuted (CP)-type guanine nucleotide-binding (G) domain, and PA2G4 family: LOC104587156, LOC104586317, LOC104589495, LOC104590623, LOC104599919, LOC104597220, LOC104602176, LOC104605227, LOC104602562, LOC104609608, LOC104612489
Mixed, incl. Polyketide cyclase/dehydrase, and PPM-type phosphatase, divalent cation binding: LOC104588466, LOC104590396, LOC104586970, LOC104592057, LOC104590808, LOC104597107, LOC104595879, LOC104600371, LOC104604401, LOC104600643, LOC104600761, LOC104601109, LOC104601772, LOC104601938, LOC104606250, LOC104604477, LOC104604491, LOC104608652, LOC104608779, LOC104609824, LOC104610351
Polyketide cyclase/dehydrase, and Peptidyl-threonine dephosphorylation: LOC104590396, LOC104597107, LOC104595879, LOC104600643, LOC104600761, LOC104601109, LOC104608779, LOC104610351
Mixed, incl. Plant bZIP transcription factors, and Peptidyl-threonine dephosphorylation: LOC104588466, LOC104586970, LOC104590808, LOC104600371, LOC104606250, LOC104604477, LOC104609824
GTP-binding protein, orthogonal bundle domain superfamily, and Metallochaperone-like domain: LOC104587156, LOC104586317, LOC104589495, LOC104602176, LOC104609608, LOC104612489
Mixed, incl. Regulation of seed dormancy process, and Putative nuclear localisation signal: LOC104589171, LOC104600463, LOC104597935, LOC104599710, LOC104609806, LOC104607684
DELLA, N-terminal domain superfamily, and Gibberellin binding: LOC104590528, LOC104588398, LOC104590899, LOC104595293, LOC104592329, LOC104597594, LOC104602437, LOC104607358, LOC104609975, LOC104613309
Gibberellin binding, and Transcriptional regulator DELLA protein N terminal: LOC104588398, LOC104590899, LOC104602437, LOC104609975, LOC104613309
GH3 family, and Amidohydrolase: LOC104585725, LOC104588780, LOC104589533, LOC104589523, LOC104587541, LOC104593180, LOC104591887, LOC104595510, LOC104592721, LOC104595708, LOC104598859, LOC104597714, LOC104601645, LOC104605775, LOC104606136, LOC104605630, LOC104605721, LOC104607544, LOC104605781, LOC104605777, LOC104607952, LOC104611678, LOC104613191, LOC104612564, LOC104604968, LOC104611183
GH3 family, and Amidohydrolase: LOC104585725, LOC104589533, LOC104589523, LOC104593180, LOC104591887, LOC104595510, LOC104592721, LOC104595708, LOC104605775, LOC104606136, LOC104605630, LOC104607544, LOC104605777, LOC104607952, LOC104613191, LOC104612564, LOC104604968
Amidohydrolase, and GH3 family: LOC104589533, LOC104589523, LOC104593180, LOC104591887, LOC104595510, LOC104592721, LOC104595708, LOC104605775, LOC104605630, LOC104607952, LOC104613191, LOC104612564
Amidohydrolase, and GH3 family: LOC104589533, LOC104593180, LOC104595510, LOC104605775, LOC104605630, LOC104612564
Expansin, and TryX and NRX, thioredoxin domain: LOC104588780, LOC104597714, LOC104601645, LOC104605721, LOC104611678, LOC104611183
Mixed, incl. Peptidyl-threonine dephosphorylation, and Regulation of NF-kappa B signaling: LOC104585621, LOC104586120, LOC104587151, LOC104589352, LOC104588987, LOC104590775, LOC104592482, LOC104589922, LOC104594491, LOC104594196, LOC104595694, LOC104594709, LOC104598868, LOC104598882, LOC104595686, LOC104599323, LOC104601498, LOC104602500, LOC104598742, LOC104599327, LOC104603551, LOC104602653, LOC104604021, LOC104600608, LOC104604432, LOC104604793, LOC104604672, LOC104602898, LOC104605732, LOC104603663, LOC104607950, LOC104604292, LOC104608294, LOC104605034, LOC104605567, LOC104609352, LOC104605981, LOC104608771, LOC104607810, LOC104611662, LOC104610582, LOC104613279, LOC104586420, LOC104588202, LOC104597354, LOC104593769, LOC104607211, LOC104608362
Mixed, incl. Peptidyl-threonine dephosphorylation, and Regulation of NF-kappa B signaling: LOC104586120, LOC104587151, LOC104588987, LOC104592482, LOC104589922, LOC104594491, LOC104594196, LOC104595694, LOC104594709, LOC104598868, LOC104598882, LOC104595686, LOC104601498, LOC104602500, LOC104598742, LOC104599327, LOC104603551, LOC104602653, LOC104604021, LOC104600608, LOC104604432, LOC104604793, LOC104602898, LOC104603663, LOC104607950, LOC104604292, LOC104605034, LOC104605567, LOC104609352, LOC104607810, LOC104611662, LOC104610582, LOC104613279, LOC104586420, LOC104588202, LOC104597354, LOC104593769, LOC104607211, LOC104608362
Mixed, incl. Regulation of NF-kappa B signaling, and Dipeptidylpeptidase IV, N-terminal domain: LOC104587151, LOC104589922, LOC104594196, LOC104595694, LOC104598882, LOC104595686, LOC104601498, LOC104599327, LOC104604021, LOC104600608, LOC104604432, LOC104604793, LOC104602898, LOC104607950, LOC104605567, LOC104609352, LOC104607810, LOC104611662, LOC104586420, LOC104607211
Mixed, incl. Dipeptidylpeptidase IV, N-terminal domain, and Regulation of NF-kappa B signaling: LOC104594196, LOC104598882, LOC104595686, LOC104601498, LOC104604021, LOC104604432, LOC104604793, LOC104607950, LOC104607810, LOC104611662, LOC104607211
Dipeptidylpeptidase IV, N-terminal domain, and Regulation of NF-kappa B signaling: LOC104594196, LOC104595686, LOC104601498, LOC104604021, LOC104604793, LOC104607950
Mixed, incl. Centromere complex assembly, and Regulation of NF-kappa B signaling: LOC104589922, LOC104595694, LOC104599327, LOC104602898, LOC104605567
Peptidyl-threonine dephosphorylation, and Protein kinase domain: LOC104586120, LOC104588987, LOC104592482, LOC104594491, LOC104594709, LOC104598868, LOC104602500, LOC104598742, LOC104603551, LOC104602653, LOC104603663, LOC104604292, LOC104605034, LOC104610582, LOC104613279, LOC104588202, LOC104597354, LOC104593769, LOC104608362
Peptidyl-threonine dephosphorylation, and Serine/threonine-protein kinase: LOC104586120, LOC104588987, LOC104592482, LOC104598868, LOC104598742, LOC104603551, LOC104602653, LOC104604292, LOC104613279, LOC104597354, LOC104608362
Peptidyl-threonine dephosphorylation, and Serine/threonine-protein kinase: LOC104586120, LOC104588987, LOC104592482, LOC104598868, LOC104602653, LOC104608362
Peptidyl-threonine dephosphorylation, and Protein kinase domain: LOC104594491, LOC104594709, LOC104603663, LOC104588202, LOC104593769
Mixed, incl. Surfactant metabolism, and Response to peptide hormone: LOC104585621, LOC104590775, LOC104604672, LOC104605732, LOC104608294
Mixed, incl. Sieve element occlusion C-terminus, and Response to insect: LOC104593031, LOC104590348, LOC104594754, LOC104610976, LOC104597771, LOC104610943
Lipase 3 N-terminal region, and Alpha-isopropylmalate/homocitrate synthase, conserved site: LOC104596947, LOC104601246, LOC104604039, LOC104604679, LOC104607350
Mixed, incl. TMEM33/Pom33 family, and LysM and putative peptidoglycan-binding domain-containing protein 1-4: LOC104590564, LOC104590822, LOC104593772, LOC104596507, LOC104594195, LOC104598987, LOC104598054, LOC104599581, LOC104599111, LOC104600817, LOC104601549, LOC104599165, LOC104605728, LOC104605729, LOC104603094, LOC104606756, LOC104611714, LOC104612007, LOC104613099, LOC104596960
Mixed, incl. TMEM33/Pom33 family, and LysM and putative peptidoglycan-binding domain-containing protein 1-4: LOC104590564, LOC104590822, LOC104593772, LOC104596507, LOC104598987, LOC104598054, LOC104599111, LOC104600817, LOC104601549, LOC104599165, LOC104605728, LOC104605729, LOC104603094, LOC104611714, LOC104612007
Domain of unknown function DUF630, and S-locus glycoprotein domain: LOC104590822, LOC104601549, LOC104599165, LOC104605729, LOC104611714
TMEM33/Pom33 family, and LysM and putative peptidoglycan-binding domain-containing protein 1-4: LOC104593772, LOC104596507, LOC104598987, LOC104600817, LOC104603094, LOC104612007
Mostly uncharacterized, incl. VPS13, middle RBG modules, and PH-BEACH domain: LOC104585861, LOC104586294, LOC104586661, LOC104587651, LOC104585814, LOC104586136, LOC104591892, LOC104592245, LOC104593869, LOC104594266, LOC104595514, LOC104595846, LOC104592724, LOC104593405, LOC104598460, LOC104601580, LOC104600075, LOC104604129, LOC104605601, LOC104605909, LOC104606481, LOC104604127, LOC104606912, LOC104605422, LOC104607768, LOC104611946, LOC104612907, LOC104611964, LOC104609851, LOC104610354, LOC104611169, LOC104611349, LOC104599968, LOC104602073
Mixed, incl. VPS13, middle RBG modules, and PH-BEACH domain: LOC104586294, LOC104587651, LOC104585814, LOC104586136, LOC104591892, LOC104592245, LOC104594266, LOC104595514, LOC104595846, LOC104592724, LOC104593405, LOC104598460, LOC104601580, LOC104600075, LOC104604129, LOC104605601, LOC104605909, LOC104606481, LOC104604127, LOC104605422, LOC104607768, LOC104611946, LOC104612907, LOC104611964, LOC104609851, LOC104610354, LOC104611349, LOC104599968, LOC104602073
Mixed, incl. VPS13, middle RBG modules, and PH-BEACH domain: LOC104586136, LOC104591892, LOC104592245, LOC104594266, LOC104595514, LOC104595846, LOC104592724, LOC104593405, LOC104604129, LOC104605601, LOC104606481, LOC104604127, LOC104611946, LOC104612907, LOC104611964, LOC104609851, LOC104610354, LOC104611349, LOC104599968, LOC104602073
Mixed, incl. PH-BEACH domain, and Hobbit: LOC104591892, LOC104595514, LOC104595846, LOC104592724, LOC104604129, LOC104606481, LOC104604127, LOC104611946, LOC104611964, LOC104610354, LOC104611349
